RNA processing > RNA splicing > spliceosome-associated non-snRNP MOS4-associated complex (MAC) > recruitment to spliceosome > arginine methyltransferase (PRMT5)
Galdieria sulphuraria, MapMan bin assignment (Mercator4 X4, Ensembl Plants 39)

Identifier: 16.4.5.3.1
Parent bin: RNA processing > RNA splicing > spliceosome-associated non-snRNP MOS4-associated complex (MAC) > recruitment to spliceosome

Genes assigned to this bin (1):
- Gasu_33490 (protein arginine N-methyltransferase 5)
